Clusters of the STRING functional association network
Organism: Providencia rettgeri

Mostly uncharacterized, incl. Bacterial extracellular solute-binding protein, and Type I phosphodiesterase / nucleotide pyrophosphatase: APC10121.1, APC10122.1, APC10123.1, potA_1, potH, sugB, APC10127.1, sbp_1, nfi, APC10132.1, hupA, APC10134.1
Mixed, incl. Bacterial extracellular solute-binding protein, and Type I phosphodiesterase / nucleotide pyrophosphatase: potA_1, potH, sugB, APC10127.1, sbp_1
Mixed, incl. Nickel cation binding, and Urease activity: ureA_1, ureB_1, ureC_1, ureE_1, ureF_1, ureG_1, ureH, APC10594.1, kch_2, ybiR, crcB_1, crcB_2, APC10600.1, ureD, ureA_2, ureB_2, ureC_2, ureE_2, ureF_2, ureG_2, livF, lptB_2, lsrC, livH, livK, APC13473.1, APC13474.1
Nickel cation binding, and Urease activity: ureA_1, ureB_1, ureC_1, ureE_1, ureF_1, ureG_1, ureH, APC10594.1, kch_2, ybiR, crcB_1, crcB_2, APC10600.1, ureD, ureA_2, ureB_2, ureC_2, ureE_2, ureF_2, ureG_2
Nickel cation binding, and Urease activity: ureA_1, ureB_1, ureC_1, ureE_1, ureF_1, ureG_1, ureH, ureD, ureA_2, ureB_2, ureC_2, ureE_2, ureF_2, ureG_2
Urease activity: ureA_1, ureB_1, ureC_1, ureA_2, ureB_2, ureC_2
Mixed, incl. Fluoride transmembrane transport, and Ion channel: APC10594.1, kch_2, ybiR, crcB_1, crcB_2, APC10600.1
Branched-chain amino acid transmembrane transporter activity, and Branched-chain amino acid ATP-binding cassette transporter, C-terminal: livF, lptB_2, lsrC, livH, livK
Mixed, incl. Glycine betaine biosynthetic process, and DNA integration: betT_1, APC10525.1, ynfM_1, proX_1, proW, proV, recD2_1, APC10900.1, APC10901.1, APC10902.1, APC10903.1, betT_2, betI, betB_2, betA_1, APC11239.1, APC11240.1, APC11241.1, recD2_3, APC11496.1, APC11497.1, APC11498.1, APC11499.1, betA_2, APC12534.1, APC12535.1, APC12536.1, APC12738.1, rarD, betB_3
Mixed, incl. Double-strand break repair, and Pfam phage integrase family: recD2_1, APC10900.1, APC10901.1, APC10902.1, APC10903.1, recD2_3, APC11496.1, APC11497.1, APC11498.1, APC11499.1, APC12534.1, APC12535.1, APC12536.1, APC12738.1, rarD
Double-strand break repair, and DNA integration: recD2_1, APC10900.1, APC10901.1, APC10902.1, APC10903.1, recD2_3, APC11496.1, APC11497.1, APC11498.1, APC11499.1
Mixed, incl. UvrD-like helicase C-terminal domain, and Pfam phage integrase family: recD2_3, APC11496.1, APC11497.1, APC11498.1, APC11499.1
Double-strand break repair, and DNA integration: recD2_1, APC10900.1, APC10901.1, APC10902.1, APC10903.1
RarD protein, and Pfam phage integrase family: APC12534.1, APC12535.1, APC12536.1, APC12738.1, rarD
Mixed, incl. Glycine betaine biosynthetic process, and BCCT transporter, conserved site: betT_1, APC10525.1, ynfM_1, proX_1, proW, proV, betT_2, betI, betB_2, betA_1, APC11239.1, APC11240.1, APC11241.1, betA_2, betB_3
Mixed, incl. Glycine betaine biosynthetic process, and Aldehyde dehydrogenase, glutamic acid active site: ynfM_1, proX_1, proW, proV, betT_2, betI, betB_2, betA_1, betA_2, betB_3
Glycine betaine biosynthetic process, and Aldehyde dehydrogenase, glutamic acid active site: betI, betB_2, betA_1, betA_2, betB_3
Mixed, incl. Translocase, and MamQ/LemA: qorA_1, qorA_2, APC10503.1, APC10504.1, APC10505.1, APC10506.1, nqrA, nqrB, nqrC, nqrD, nqrE, nqrF, apbE, APC10686.1, ybhL, yohK, cidA, ylxH, APC10913.1, APC10914.1, mgsA, yccU, qorA_3, yqhD, APC11903.1, ydgK, rnfA, rnfB, rnfC, rnfD_1, rnfD_2, rnfG, rnfE, rnb, APC12069.1, alsT_2, htpX, yhbU_1, APC13732.1, APC13733.1, yhbU_2, APC13735.1, prlF, yhaV, yehU, yehT, APC13743.1, APC13744.1
Mixed, incl. MamQ/LemA, and Programmed cell death: qorA_1, qorA_2, APC10503.1, APC10504.1, APC10505.1, APC10506.1, ybhL, yohK, cidA, ylxH, APC10913.1, APC10914.1, mgsA, yccU, qorA_3, yqhD, APC11903.1, APC12069.1, alsT_2, htpX, yehU, yehT, APC13743.1, APC13744.1
Mixed, incl. Programmed cell death, and Zinc-binding dehydrogenase: qorA_1, qorA_2, yohK, cidA, ylxH, mgsA, yccU, qorA_3, yqhD, APC11903.1, yehU, yehT, APC13743.1, APC13744.1
Mixed, incl. Programmed cell death, and ATP-dependent FeS chaperone activity: yohK, cidA, ylxH, yehU, yehT, APC13743.1, APC13744.1
Mixed, incl. Zinc-binding dehydrogenase, and NADPH:quinone reductase activity: qorA_1, qorA_2, mgsA, yccU, qorA_3, yqhD, APC11903.1
MamQ/LemA, and Peptidase M48: APC10503.1, APC10504.1, APC10505.1, APC10506.1, APC10913.1, APC10914.1
Translocase, and Peptidase U32: nqrA, nqrB, nqrC, nqrD, nqrE, nqrF, apbE, APC10686.1, ydgK, rnfA, rnfB, rnfC, rnfD_1, rnfD_2, rnfG, rnfE, rnb, yhbU_1, APC13732.1, APC13733.1, yhbU_2, APC13735.1, prlF, yhaV
Translocase, and Protein flavinylation: nqrA, nqrB, nqrC, nqrD, nqrE, nqrF, apbE, APC10686.1, ydgK, rnfA, rnfB, rnfC, rnfD_1, rnfD_2, rnfG, rnfE, rnb
Mixed, incl. NQR2, RnfD, RnfE family, and NqrDE/RnfAE: rnfA, rnfB, rnfC, rnfD_1, rnfD_2, rnfG, rnfE
Sodium transport: nqrA, nqrB, nqrC, nqrD, nqrE, nqrF
DNA topoisomerase, type IIA-like domain superfamily, and ATPase inhibitor activity: gyrB, gyrA, yacG, APC12752.1, parC, parE
Peptidase U32, and SCP2 sterol-binding domain: yhbU_1, APC13732.1, APC13733.1, yhbU_2, APC13735.1
Peptidase M66, and TcdA/TcdB pore forming domain: stcE_1, stcE_2, ypeA_2, prtS, toxB_1
Mostly uncharacterized, incl. Nucleus, and Single-stranded DNA binding: APC12875.1, APC12876.1, APC12877.1, APC12878.1, APC12879.1, APC12880.1, APC12881.1, APC12882.1, APC12883.1, APC12884.1, APC12885.1, APC12886.1, APC12887.1, APC12888.1, APC12889.1, APC12890.1, APC12891.1, APC12892.1, APC12893.1, APC12894.1, APC12895.1, APC12896.1, APC12897.1, APC12898.1, rusA_1, APC12900.1, APC12901.1, APC12902.1, APC12903.1, APC12904.1, APC12905.1, APC12906.1, APC12907.1, dnaB_2, APC12909.1, APC12910.1, APC12911.1, APC12912.1, APC12913.1, APC12914.1, APC12915.1, APC12916.1, APC12917.1, APC12918.1, APC12919.1, APC12920.1, APC12921.1, APC12922.1, APC12924.1, APC12925.1, ssb_4, APC12927.1, APC12928.1, APC12929.1, APC12930.1, APC12931.1, APC12932.1, APC12933.1, APC12934.1
Mostly uncharacterized, incl. DNA-methyltransferase activity, and Primosome complex: APC12875.1, APC12876.1, APC12877.1, APC12878.1, APC12879.1, APC12880.1, APC12881.1, APC12882.1, APC12883.1, APC12884.1, APC12885.1, APC12886.1, APC12887.1, APC12888.1, APC12889.1, APC12890.1, APC12891.1, APC12892.1, APC12893.1, APC12894.1, APC12895.1, APC12896.1, APC12897.1, APC12898.1, rusA_1, APC12900.1, APC12901.1, APC12902.1, APC12903.1, APC12904.1, APC12905.1, APC12906.1, APC12907.1, dnaB_2, APC12909.1, APC12910.1, APC12911.1, APC12912.1, APC12913.1
Mixed, incl. DNA-methyltransferase activity, and Primosome complex: APC12891.1, APC12892.1, APC12893.1, APC12894.1, APC12895.1, APC12896.1, APC12897.1, APC12898.1, rusA_1, APC12900.1, APC12901.1, APC12902.1, APC12903.1, APC12904.1, APC12905.1, APC12906.1, APC12907.1, dnaB_2, APC12909.1, APC12910.1, APC12911.1, APC12912.1, APC12913.1
Mixed, incl. DNA methylation on cytosine, and Primosome complex: APC12897.1, APC12898.1, rusA_1, APC12900.1, APC12901.1, APC12902.1, APC12903.1, APC12904.1, APC12905.1, APC12906.1, APC12907.1, dnaB_2, APC12909.1, APC12910.1, APC12911.1
Mixed, incl. ASCH domain, and DNA secondary structure binding: APC12901.1, APC12902.1, APC12903.1, APC12904.1, APC12905.1, APC12906.1, APC12907.1
Mixed, incl. Exit from host cell, and Putative phage holin: APC12891.1, APC12892.1, APC12893.1, APC12894.1, APC12895.1, APC12896.1
Mostly uncharacterized, incl. Actin binding, and Terminase RNaseH-like domain: APC12875.1, APC12876.1, APC12877.1, APC12878.1, APC12879.1, APC12880.1, APC12881.1, APC12882.1, APC12883.1, APC12884.1, APC12885.1, APC12886.1, APC12887.1
Mixed, incl. Sister chromatid cohesion: APC12878.1, APC12879.1, APC12880.1, APC12881.1, APC12882.1
Mixed, incl. Actin binding, and Terminase RNaseH-like domain: APC12883.1, APC12884.1, APC12885.1, APC12886.1, APC12887.1
Mostly uncharacterized, incl. Single-stranded DNA binding, and MT-A70: APC12914.1, APC12915.1, APC12916.1, APC12917.1, APC12918.1, APC12919.1, APC12920.1, APC12921.1, APC12922.1, APC12924.1, APC12925.1, ssb_4, APC12927.1, APC12928.1, APC12929.1, APC12930.1, APC12931.1, APC12932.1, APC12933.1, APC12934.1
